Pathway: Toll-like receptor signaling pathway - Pseudocercospora fijiensis
KEGG pathway pfj04620
Organism: Pseudocercospora fijiensis (Eukaryotes > Fungi > Ascomycetes > Dothideomycetes)
Derived from the reference map by orthology, which does not show that the pathway is active here.
Class: Organismal Systems > Immune system

Genes
  MYCFIDRAFT_49571: hypothetical protein [K04392]
  MYCFIDRAFT_51107: MAP kinase [K04371; EC 2.7.11.24]
  MYCFIDRAFT_60280: mitogen-activated protein kinase [K04441; EC 2.7.11.24]
